MapMan bin: External stimuli response > temperature > heat response > monogalactosyldiacylglycerol lipase (HIL1)
Species: Cenchrus purpureus
Database: MapMan bin assignment (PLAZA 5.0)
Identifier: 26.4.2.2
Parent bin: External stimuli response > temperature > heat response

Genes assigned to this bin (2):
- GWHGAORA022326
- GWHGAORA062276
